Organism: Wenzhouxiangella marina. Proteins placed by automatic annotation (unreviewed entries).

Sub-pathway: XMP from IMP
Step 1 of 1: IMP dehydrogenase (EC 1.1.1.205). Genes: guaB (WM2015_1368, A0A0K0XVP4)
  IMP + NAD(+) + H2O = XMP + NADH + H(+) [RHEA:11708]

Pathway: XMP biosynthesis via de novo pathway (purine metabolism) in Wenzhouxiangella marina.
